5-methoxycarbonylmethyl-2-thiouridine-tRNA biosynthesis in Pichia kudriavzevii

Class: tRNA modification. Proteins placed by automatic annotation (unreviewed entries).

Member: tRNA carboxymethyluridine synthase (EC 2.3.1.311). Genes: C5L36_0C10840 (A0A099P0S5)
  uridine(34) in tRNA + acetyl-CoA + S-adenosyl-L-methionine + H2O = 5-(carboxymethyl)uridine(34) in tRNA + 5'-deoxyadenosine + L-methionine + CoA + 2 H(+) [RHEA:61020]
Other members. Genes: URM1 (C5L36_0C01080, A0A099NUE6), NCS2 (C5L36_0B02570, A0A099P2B0), NCS6 (C5L36_0B08220, A0A099P2X1), C5L36_0B08670 (A0A2U9R2W6), C5L36_0C11290 (A0A2U9R792), C5L36_0D02070 (A0A2U9R7U7), C5L36_0E03960 (A0A2U9RA33)
